Organism: Ceratophyllum demersum
Source: MapMan bin assignment (PLAZA 5.0)

Genes assigned to this bin (2):
- CDE04G1484
- CDE07G1600

MapMan bin: Vesicle trafficking > Golgi-ER retrograde trafficking > Coat protein I (COPI) coatomer machinery > coat protein complex > cargo adaptor F-subcomplex > subunit gamma
Identifier: 22.2.1.1.4.2
Parent bin: Vesicle trafficking > Golgi-ER retrograde trafficking > Coat protein I (COPI) coatomer machinery > coat protein complex > cargo adaptor F-subcomplex
